MapMan bin: Cell cycle organisation > organellar DNA replication > DNA gyrase complex > subunit B
Species: Miscanthus sinensis
Database: MapMan bin assignment (PLAZA 5.0)
Identifier: 13.5.3.2
Parent bin: Cell cycle organisation > organellar DNA replication > DNA gyrase complex

Genes assigned to this bin (2):
- Misin06G107400
- Misin05G123900
